EMBL GEMs Terrimicrobium sacchariphilum NM 5: Mannan Metabolism
Organism: Terrimicrobium sacchariphilum NM 5
3 reactions and 1 gene.
The model file names no subsystems; reactions are grouped by the subsystem or pathway that their identifiers have in BiGG, VMH, KEGG or MetaCyc, so a group may be only a fragment of its pathway.

- H2O + Mannotetraose => D-Mannose + Mannotriose (beta-1,4) in the cytosol. Mannase, encoded by WP_075080324.1.
- H2O + Mannotriose (beta-1,4) => D-Mannose + Mannobiose (beta-1,4) in the cytosol. Mannase, encoded by WP_075080324.1.
- H2O + Mannobiose (beta-1,4) => 2 D-Mannose in the cytosol. Mannase, encoded by WP_075080324.1.